Gluconeogenesis in Acinetobacter bouvetii DSM 14964 = CIP 107468

Class: Carbohydrate biosynthesis. Proteins placed by automatic annotation (unreviewed entries).

Member: phosphoenolpyruvate carboxykinase (GTP) (EC 4.1.1.32). Genes: pckG (F941_00893, N9CDM8)
  oxaloacetate + GTP = phosphoenolpyruvate + GDP + CO2 [RHEA:10388]
Member: pyruvate, water dikinase (EC 2.7.9.2). Genes: F941_01311 (N9DRA9)
  pyruvate + ATP + H2O = phosphoenolpyruvate + AMP + phosphate + 2 H(+) [RHEA:11364]
Member: glucose-6-phosphate isomerase (EC 5.3.1.9). Genes: pgi (F941_02660, N9C7L0)
  alpha-D-glucose 6-phosphate = beta-D-fructose 6-phosphate [RHEA:11816]
Member: triose-phosphate isomerase (EC 5.3.1.1). Genes: tpiA (F941_03125, N9DKK0)
  D-glyceraldehyde 3-phosphate = dihydroxyacetone phosphate [RHEA:18585]
